One subsystem of EMBL GEMs Caloramator proteoclasticus DSM 10124, a genome-scale metabolic model of Caloramator proteoclasticus DSM 10124: 12 reactions and 6 genes.
The model file names no subsystems; reactions are grouped by the subsystem or pathway that their identifiers have in BiGG, VMH, KEGG or MetaCyc, so a group may be only a fragment of its pathway.

1. Homoserine O-succinyltransferase, EC 2.3.1.46
   L-Homoserine + Succinyl-CoA => CoA + O-Succinyl-L-homoserine  (cytosol)

2. Adenosylhomocysteinase, EC 3.3.1.1
   S-Adenosyl-L-homocysteine + H2O <=> Adenosine + L-Homocysteine  (cytosol)

3. Cystathionine beta synthase, EC 4.2.1.22
   L-Homocysteine + L-Serine => L-Cystathionine + H2O  (cytosol)

4. Cystathionine g lyase, EC 4.4.1.1
   L-Cystathionine + H2O => 2-Oxobutanoate + L-Cysteine + Ammonium  (cytosol)
   Genes: WP_073247634.1

5. Cystathionine b-lyase, EC 4.4.1.8
   L-Cystathionine + H2O => L-Homocysteine + Ammonium + Pyruvate  (cytosol)
   Genes: WP_073248685.1

6. Methionine synthase, EC 2.1.1.13
   5-Methyltetrahydrofolate + L-Homocysteine => H+ + L-Methionine + 5,6,7,8-Tetrahydrofolate  (cytosol)
   Genes: WP_073250208.1

7. Methionine adenosyltransferase, EC 2.5.1.6
   ATP + H2O + L-Methionine => S-Adenosyl-L-methionine + Phosphate + Diphosphate  (cytosol)
   Genes: WP_027307882.1

8. Cytosine 5 methyltransferase, EC 2.1.1.37
   S-Adenosyl-L-methionine + Cytosine <=> S-Adenosyl-L-homocysteine + H+ + 5-Methylcytosine  (cytosol)

9. S-adenosylhomocysteine nucleosidase, EC 3.2.2.9
   S-Adenosyl-L-homocysteine + H2O => Adenine + S-Ribosyl-L-homocysteine  (cytosol)
   Genes: WP_073247919.1

10. Methionine g lyase, EC 4.4.1.11
   H2O + L-Methionine => 2-Oxobutanoate + Ammonium + Methanethiol  (cytosol)
   Genes: WP_073247978.1

11. Methionine oxidation (spontaneous)
   Hydrogen peroxide + L-Methionine => H2O + L-Methionine Sulfoxide  (cytosol)
   Genes: none (spontaneous)

12. L-methionine-S-oxide reductase, EC 1.8.4.14
   L-Methionine Sulfoxide + Reduced thioredoxin => H2O + L-Methionine + Oxidized thioredoxin  (cytosol)

Subsystem: Methionine Metabolism